Organism: Flavobacterium columnare. Proteins placed by automatic annotation (unreviewed entries).

Sub-pathway: menaquinol from 1,4-dihydroxy-2-naphthoate
Step 1 of 2: 1,4-dihydroxy-2-naphthoate polyprenyltransferase (EC 2.5.1.74). Genes: menA (EH230_03690, A0A2N9PDR4)
  an all-trans-polyprenyl diphosphate + 1,4-dihydroxy-2-naphthoate + H(+) = a 2-demethylmenaquinol + CO2 + diphosphate [RHEA:26478]
Step 2 of 2: demethylmenaquinone methyltransferase (EC 2.1.1.163). Genes: ubiE (EH230_10905, A0A2N9P913)
  a 2-demethylmenaquinol + S-adenosyl-L-methionine = a menaquinol + S-adenosyl-L-homocysteine + H(+) [RHEA:42640]

Not placed at a step:
Member: 2-succinyl-5-enolpyruvyl-6-hydroxy-3-cyclohexene-1-carboxylic-acid synthase (EC 2.2.1.9). Genes: menD (EH230_06135, A0A2N9PCY2)
  isochorismate + 2-oxoglutarate + H(+) = 5-enolpyruvoyl-6-hydroxy-2-succinyl-cyclohex-3-ene-1-carboxylate + CO2 [RHEA:25593]
Member: 1,4-dihydroxy-2-naphthoyl-CoA synthase (EC 4.1.3.36). Genes: menB (EH230_03685, A0A2N9PDT2)
  2-succinylbenzoyl-CoA + H(+) = 1,4-dihydroxy-2-naphthoyl-CoA + H2O [RHEA:26562]

Pathway: menaquinone biosynthesis (quinol/quinone metabolism) in Flavobacterium columnare.
